Glutamate metabolism in Brachyspira aalborgi W1
Subsystem of AGORA2 Brachyspira aalborgi W1, a genome-scale metabolic model of Brachyspira aalborgi W1, version 2.01. It holds 5 reactions and 9 genes.

1. glutamate racemase (GLUR), EC 5.1.1.3
   D-Glutamate ⇌ L-glutamate  (cytosol)
   Genes: Brachyspira_aalborgi_W1__.RAST.CDS.840

2. Glutamine Synthetase (GLNS), EC 6.3.1.2
   ATP + L-glutamate + Ammonium → ADP + L-glutamine + H+ + phosphate  (cytosol)
   Genes: Brachyspira_aalborgi_W1__.RAST.CDS.755

3. glutaminase (GLUN), EC 1.4.1.13, 1.4.7.1, 3.5.1.2, 3.5.1.38, 4.3.3.6, 6.3.4.2, 6.3.5.2, 6.3.5.4, 6.3.5.5
   L-glutamine + H2O → L-glutamate + Ammonium  (cytosol)
   Genes: Brachyspira_aalborgi_W1__.RAST.CDS.1594 or Brachyspira_aalborgi_W1__.RAST.CDS.934

4. glutamate dehydrogenase (NADP) (GLUDy), EC 1.4.1.4
   L-glutamate + H2O + NADP+ ⇌ 2-Oxoglutarate + H+ + NADPH + Ammonium  (cytosol)
   Genes: Brachyspira_aalborgi_W1__.RAST.CDS.1852

5. L-Glutamate:NADP+ oxidoreductase (transaminating) (GLUOX), EC 1.4.1.13
   2 L-glutamate + NADP+ ⇌ 2-Oxoglutarate + L-glutamine + H+ + NADPH  (cytosol)
   Genes: (Brachyspira_aalborgi_W1__.RAST.CDS.661 or Brachyspira_aalborgi_W1__.RAST.CDS.137 or Brachyspira_aalborgi_W1__.RAST.CDS.75) and Brachyspira_aalborgi_W1__.RAST.CDS.73